beta-Lactam resistance - Campylobacter subantarcticus LMG 24374
KEGG pathway csm01501
Organism: Campylobacter subantarcticus LMG 24374 (Prokaryotes > Bacteria > Campylobacterota > Campylobacter)
Projected from a reference pathway through KEGG orthologs, so not all of it need apply to this organism.
Class: Human Diseases > Drug resistance: antimicrobial

[Interactions and regulation (reference wiring, genes placed by orthology)]
Key: -> activation, -| inhibition, => induced expression, =| repressed expression, --- binding, -+- dissociation, ..> indirect effect, -/- lost interaction, ... state change.
CSUB8521_1571 [blaOXA-493] -| beta-Lactam antibiotics
beta-Lactam antibiotics -| pbpA; pbpC; ftsI; the complex of cmeB + cmeA + cmeC

[Genes]
cmeA (CSUB8521_1769): multidrug efflux system CmeABC, periplasmic fusion protein CmeA [K03585]
cmeB (CSUB8521_1770): multidrug efflux system CmeABC, inner membrane drug transporter CmeB [K18138]
cmeC (CSUB8521_1771): multidrug efflux system CmeABC, outer membrane lipoprotein CmeC [K18139]
pbpA (CSUB8521_1239): penicillin-binding protein 1A [K05366; EC 2.4.99.28, 3.4.16.4]
pbpC (CSUB8521_0701): penicillin-binding protein 2 [K05515; EC 3.4.16.4]
ftsI (CSUB8521_1233): cell division protein FtsI/penicillin-binding protein [K03587; EC 3.4.16.4]
CSUB8521_1571: class D beta-lactamase [K22333; EC 3.5.2.6]
